Carbohydrate-active enzymes of one genome, by CAZy family (locus or protein name [GenBank protein]).
Glycoside Hydrolases (GH) in 7 proteins; GlycosylTransferases (GT) in 29 proteins; Carbohydrate Esterases (CE) in 2 proteins; Carbohydrate-Binding Modules (CBM) in 5 proteins

GH3
  MOTT16_02950 [ATW85371.1]
GH23
  MOTT16_03640 [ATW85495.1]
  MOTT16_08305 [ATW86315.1]
  MOTT16_08280 [ATW86310.1]
GH23+CBM50+CBM50+CBM50+CBM50+CBM50+CBM50+CBM50
  MOTT16_05370 [ATW85797.1]
GH103
  MOTT16_00425 [ATW84931.1]
  MOTT16_05060 [ATW85742.1]
GT2
  MOTT16_06165 [ATW85945.1]
  MOTT16_06175 (fragment) [ATW85947.1]
  MOTT16_04165 [ATW85583.1]
  MOTT16_07760 [ATW86217.1]
  MOTT16_00780 [ATW84998.1]
  MOTT16_06195 [ATW85951.1]
  MOTT16_06200 [ATW85952.1]
  MOTT16_06205 [ATW85953.1]
  MOTT16_06185 [ATW85949.1]
GT4
  MOTT16_06160 [ATW85944.1]
  MOTT16_04420 [ATW86545.1]
  MOTT16_06180 [ATW85948.1]
  MOTT16_06145 [ATW85941.1]
  MOTT16_04545 [ATW85650.1]
  MOTT16_04555 [ATW86547.1]
GT19
  MOTT16_05100 (LpxB) [ATW85749.1]
GT20
  MOTT16_04185 [ATW85587.1]
GT25
  MOTT16_04550 [ATW85651.1]
GT28
  MOTT16_01580 (MurG) [ATW85130.1]
GT30
  MOTT16_03860 [ATW85533.1]
GT51
  MOTT16_02860 [ATW85360.1]
  MOTT16_01880 (MtgA) [ATW86510.1]
  MOTT16_04625 (MrcB) [ATW86551.1]
GT52
  MOTT16_07770 [ATW86219.1]
GT73
  MOTT16_04560 [ATW85652.1]
GT119
  MOTT16_04340 [ATW85614.1]
  MOTT16_00175 (FtsW) [ATW86481.1]
GTnc
  MOTT16_07765 [ATW86218.1]
  MOTT16_07785 (PseG) [ATW86222.1]
CE4
  MOTT16_10140 [ATW86790.1]
CE11
  MOTT16_01610 (fragment) [ATW85136.1]
CBM50
  MOTT16_02800 [ATW85349.1]
  MOTT16_07285 [ATW86139.1]
  MOTT16_06485 [ATW85999.1]
  MOTT16_00085 [ATW84875.1]

Name of this entry: Faucicola osloensis TT16.